Dimethylallyl diphosphate biosynthesis in Flavobacterium nackdongense

Class: Isoprenoid biosynthesis. Proteins placed by automatic annotation (unreviewed entries).

Other members. Genes: E1750_06590 (A0A4P6Y7E5)
